# orange1.1g039708m.g targets

Organism: Citrus sinensis
Source: PlantRegMap
Method: promoter scan with the factor's binding motif, no further support

Genes with the motif in their promoter (374):
orange1.1g000343m.g, orange1.1g000376m.g, orange1.1g000392m.g, orange1.1g000572m.g, orange1.1g000988m.g, orange1.1g001301m.g, orange1.1g001624m.g, orange1.1g001799m.g, orange1.1g001831m.g, orange1.1g001863m.g, orange1.1g002536m.g, orange1.1g002590m.g, orange1.1g002678m.g, orange1.1g002712m.g, orange1.1g002882m.g, orange1.1g003042m.g, orange1.1g003081m.g, orange1.1g003203m.g, orange1.1g003726m.g, orange1.1g003977m.g, orange1.1g004125m.g, orange1.1g004279m.g, orange1.1g004393m.g, orange1.1g004450m.g, orange1.1g004458m.g,
orange1.1g004505m.g, orange1.1g004636m.g, orange1.1g004808m.g, orange1.1g005301m.g, orange1.1g005306m.g, orange1.1g005370m.g, orange1.1g005508m.g, orange1.1g005652m.g, orange1.1g005716m.g, orange1.1g005730m.g, orange1.1g005739m.g, orange1.1g005861m.g, orange1.1g006029m.g, orange1.1g006032m.g, orange1.1g006045m.g, orange1.1g006196m.g, orange1.1g006216m.g, orange1.1g006318m.g, orange1.1g006713m.g, orange1.1g006842m.g, orange1.1g007074m.g, orange1.1g007078m.g, orange1.1g007270m.g, orange1.1g007372m.g, orange1.1g007403m.g,
orange1.1g007456m.g, orange1.1g007600m.g, orange1.1g007602m.g, orange1.1g007633m.g, orange1.1g007677m.g, orange1.1g007735m.g, orange1.1g007971m.g, orange1.1g008230m.g, orange1.1g008300m.g, orange1.1g008401m.g, orange1.1g008458m.g, orange1.1g008841m.g, orange1.1g009054m.g, orange1.1g009144m.g, orange1.1g009163m.g, orange1.1g009191m.g, orange1.1g009268m.g, orange1.1g009303m.g, orange1.1g009309m.g, orange1.1g009394m.g, orange1.1g009572m.g, orange1.1g009774m.g, orange1.1g009785m.g, orange1.1g009847m.g, orange1.1g009911m.g,
orange1.1g010050m.g, orange1.1g010160m.g, orange1.1g010200m.g, orange1.1g010354m.g, orange1.1g010484m.g, orange1.1g010586m.g, orange1.1g010880m.g, orange1.1g010994m.g, orange1.1g011125m.g, orange1.1g011249m.g, orange1.1g011271m.g, orange1.1g011408m.g, orange1.1g011670m.g, orange1.1g012048m.g, orange1.1g012356m.g, orange1.1g012448m.g, orange1.1g012579m.g, orange1.1g012660m.g, orange1.1g012726m.g, orange1.1g012747m.g, orange1.1g012970m.g, orange1.1g013274m.g, orange1.1g013335m.g, orange1.1g013434m.g, orange1.1g013781m.g,
orange1.1g013797m.g, orange1.1g014098m.g, orange1.1g014107m.g, orange1.1g014216m.g, orange1.1g014221m.g, orange1.1g014251m.g, orange1.1g014513m.g, orange1.1g014516m.g, orange1.1g014551m.g, orange1.1g014576m.g, orange1.1g014781m.g, orange1.1g014782m.g, orange1.1g014858m.g, orange1.1g014908m.g, orange1.1g014931m.g, orange1.1g014932m.g, orange1.1g015219m.g, orange1.1g015232m.g, orange1.1g015239m.g, orange1.1g015370m.g, orange1.1g015372m.g, orange1.1g015441m.g, orange1.1g015456m.g, orange1.1g015735m.g, orange1.1g016027m.g,
orange1.1g016057m.g, orange1.1g016069m.g, orange1.1g016134m.g, orange1.1g016161m.g, orange1.1g016414m.g, orange1.1g016463m.g, orange1.1g016769m.g, orange1.1g016779m.g, orange1.1g017219m.g, orange1.1g017332m.g, orange1.1g017380m.g, orange1.1g017440m.g, orange1.1g017449m.g, orange1.1g017557m.g, orange1.1g017622m.g, orange1.1g018177m.g, orange1.1g018465m.g, orange1.1g018496m.g, orange1.1g018593m.g, orange1.1g018771m.g, orange1.1g019125m.g, orange1.1g019239m.g, orange1.1g019373m.g, orange1.1g019408m.g, orange1.1g019638m.g,
orange1.1g019644m.g, orange1.1g020041m.g, orange1.1g020272m.g, orange1.1g020373m.g, orange1.1g020697m.g, orange1.1g021208m.g, orange1.1g021379m.g, orange1.1g021438m.g, orange1.1g021442m.g, orange1.1g021768m.g, orange1.1g022057m.g, orange1.1g022420m.g, orange1.1g022955m.g, orange1.1g022971m.g, orange1.1g023485m.g, orange1.1g023576m.g, orange1.1g023643m.g, orange1.1g024188m.g, orange1.1g024192m.g, orange1.1g024608m.g, orange1.1g024910m.g, orange1.1g025016m.g, orange1.1g025148m.g, orange1.1g025214m.g, orange1.1g025415m.g,
orange1.1g025827m.g, orange1.1g025892m.g, orange1.1g026104m.g, orange1.1g026266m.g, orange1.1g026295m.g, orange1.1g026531m.g, orange1.1g026831m.g, orange1.1g026890m.g, orange1.1g027264m.g, orange1.1g027312m.g, orange1.1g027617m.g, orange1.1g027812m.g, orange1.1g027998m.g, orange1.1g028027m.g, orange1.1g028201m.g, orange1.1g028236m.g, orange1.1g028325m.g, orange1.1g028364m.g, orange1.1g028366m.g, orange1.1g028375m.g, orange1.1g028477m.g, orange1.1g029101m.g, orange1.1g029186m.g, orange1.1g029262m.g, orange1.1g029293m.g,
orange1.1g029550m.g, orange1.1g029757m.g, orange1.1g030072m.g, orange1.1g030207m.g, orange1.1g030316m.g, orange1.1g030334m.g, orange1.1g030450m.g, orange1.1g030475m.g, orange1.1g030907m.g, orange1.1g030924m.g, orange1.1g031095m.g, orange1.1g031105m.g, orange1.1g031165m.g, orange1.1g031228m.g, orange1.1g031266m.g, orange1.1g031281m.g, orange1.1g031361m.g, orange1.1g031418m.g, orange1.1g031441m.g, orange1.1g031876m.g, orange1.1g032000m.g, orange1.1g032189m.g, orange1.1g032336m.g, orange1.1g032415m.g, orange1.1g032447m.g,
orange1.1g032476m.g, orange1.1g032678m.g, orange1.1g032957m.g, orange1.1g033004m.g, orange1.1g033046m.g, orange1.1g033384m.g, orange1.1g033544m.g, orange1.1g033946m.g, orange1.1g034052m.g, orange1.1g034086m.g, orange1.1g034140m.g, orange1.1g034248m.g, orange1.1g034318m.g, orange1.1g034342m.g, orange1.1g034386m.g, orange1.1g034387m.g, orange1.1g034459m.g, orange1.1g034462m.g, orange1.1g034553m.g, orange1.1g034560m.g, orange1.1g034910m.g, orange1.1g034939m.g, orange1.1g034942m.g, orange1.1g034959m.g, orange1.1g035196m.g,
orange1.1g035197m.g, orange1.1g035243m.g, orange1.1g035443m.g, orange1.1g035446m.g, orange1.1g035544m.g, orange1.1g035556m.g, orange1.1g035792m.g, orange1.1g035847m.g, orange1.1g035883m.g, orange1.1g035974m.g, orange1.1g035978m.g, orange1.1g036086m.g, orange1.1g036249m.g, orange1.1g036279m.g, orange1.1g036366m.g, orange1.1g036404m.g, orange1.1g036586m.g, orange1.1g036630m.g, orange1.1g036705m.g, orange1.1g036989m.g, orange1.1g037152m.g, orange1.1g037445m.g, orange1.1g037541m.g, orange1.1g037700m.g, orange1.1g037828m.g,
orange1.1g037830m.g, orange1.1g037959m.g, orange1.1g038086m.g, orange1.1g038179m.g, orange1.1g038476m.g, orange1.1g038507m.g, orange1.1g038537m.g, orange1.1g038672m.g, orange1.1g038805m.g, orange1.1g038896m.g, orange1.1g038943m.g, orange1.1g039015m.g, orange1.1g039095m.g, orange1.1g039130m.g, orange1.1g039176m.g, orange1.1g039194m.g, orange1.1g039550m.g, orange1.1g039684m.g, orange1.1g039748m.g, orange1.1g039792m.g, orange1.1g039816m.g, orange1.1g039826m.g, orange1.1g039905m.g, orange1.1g040073m.g, orange1.1g040118m.g,
orange1.1g040251m.g, orange1.1g040265m.g, orange1.1g040306m.g, orange1.1g040656m.g, orange1.1g040935m.g, orange1.1g040974m.g, orange1.1g041037m.g, orange1.1g041065m.g, orange1.1g041298m.g, orange1.1g041381m.g, orange1.1g041476m.g, orange1.1g041547m.g, orange1.1g041595m.g, orange1.1g041797m.g, orange1.1g041853m.g, orange1.1g041925m.g, orange1.1g042051m.g, orange1.1g042123m.g, orange1.1g042326m.g, orange1.1g042377m.g, orange1.1g042479m.g, orange1.1g042786m.g, orange1.1g043039m.g, orange1.1g043126m.g, orange1.1g043216m.g,
orange1.1g043239m.g, orange1.1g043611m.g, orange1.1g043613m.g, orange1.1g043637m.g, orange1.1g043641m.g, orange1.1g043753m.g, orange1.1g043757m.g, orange1.1g043780m.g, orange1.1g044114m.g, orange1.1g044405m.g, orange1.1g044417m.g, orange1.1g044616m.g, orange1.1g044686m.g, orange1.1g044701m.g, orange1.1g044807m.g, orange1.1g044873m.g, orange1.1g044874m.g, orange1.1g045142m.g, orange1.1g045467m.g, orange1.1g045579m.g, orange1.1g045757m.g, orange1.1g045779m.g, orange1.1g045935m.g, orange1.1g046238m.g, orange1.1g046512m.g,
orange1.1g046576m.g, orange1.1g046719m.g, orange1.1g046828m.g, orange1.1g046966m.g, orange1.1g047018m.g, orange1.1g047019m.g, orange1.1g047053m.g, orange1.1g047185m.g, orange1.1g047261m.g, orange1.1g047458m.g, orange1.1g047565m.g, orange1.1g047717m.g, orange1.1g047756m.g, orange1.1g047762m.g, orange1.1g047853m.g, orange1.1g047999m.g, orange1.1g048056m.g, orange1.1g048078m.g, orange1.1g048367m.g, orange1.1g048389m.g, orange1.1g048409m.g, orange1.1g048581m.g, orange1.1g048812m.g, orange1.1g048816m.g
